L-valine biosynthesis in Ephemerocybe angulata

Class: Amino-acid biosynthesis. Proteins placed by automatic annotation (unreviewed entries).

Sub-pathway: L-valine from pyruvate
Step 1 of 4: acetolactate synthase (EC 2.2.1.6). Genes: D9611_008219 (A0A8H5F5C2), DFP72DRAFT_944144 (A0A8H6H6M2), DFP72DRAFT_873071 (A0A8H6IGD0)
  2 pyruvate + H(+) = (2S)-2-acetolactate + CO2 [RHEA:25249]
Step 2 of 4: ketol-acid reductoisomerase (NADP(+)) (EC 1.1.1.86); ketol-acid reductoisomerase [NAD(P)(+)] (EC 1.1.1.383). Genes: D9611_001860 (A0A8H5CHN8), DFP72DRAFT_899182 (A0A8H6M3Q2)
  (2R)-2,3-dihydroxy-3-methylbutanoate + NADP(+) = (2S)-2-acetolactate + NADPH + H(+) [RHEA:22068]
  (2R,3R)-2,3-dihydroxy-3-methylpentanoate + NADP(+) = (S)-2-ethyl-2-hydroxy-3-oxobutanoate + NADPH + H(+) [RHEA:13493]
Step 3 of 4: dihydroxy-acid dehydratase (EC 4.2.1.9). Genes: D9611_000346 (A0A8H5BQ05)
  (2R)-2,3-dihydroxy-3-methylbutanoate = 3-methyl-2-oxobutanoate + H2O [RHEA:24809]
  (2R,3R)-2,3-dihydroxy-3-methylpentanoate = (S)-3-methyl-2-oxopentanoate + H2O [RHEA:27694]

Not placed at a step:
Other members. Genes: D9611_000130 (A0A8H5F734), DFP72DRAFT_960047 (A0A8H6I9J5)
